Pathway: Vitamin digestion and absorption - Neodiprion fabricii
KEGG pathway nfb04977
Organism: Neodiprion fabricii (Eukaryotes > Animals > Insects > Hymenoptera)
Genes are placed on KEGG's reference pathway by orthology. The organism may not use every step.
Class: Organismal Systems > Digestive system

Vitamins are a diverse and chemically unrelated group of organic substances that share a common feature of being essential for normal health and well-being. They catalyze numerous biochemical reactions. Because humans and other mammals cannot synthesize these compounds (except for some synthesis of niacin), they must obtain them from exogenous sources via intestinal absorption. Vitamins are classified based on their solubility in water or fat. Most of the water-soluble vitamins are transported across the small intestinal membrane by carrier-mediated mechanisms, but vitamin B12, cobalamin, is transported by a receptor-mediated mechanism. Intestinal absorption of fat-soluble vitamins requires all of the processes needed for fat absorption. After digestion, these vitamins and the products of pancreatic hydrolysis of triglycerides (TG) are emulsified by bile salts to form mixed micelles which are taken up by intestinal enterocytes and incorporated into chylomicrons (CM). CM are then secreted into the lymphatic system, and finally moves into the plasma.

[Interactions and regulation (reference wiring, genes placed by orthology)]
* Cyanocobalamin/Methylcobalamin/Cobamide coenzyme binds 124175698 [CUBN]/124182665 [CUBN].

[Genes]
* 124175698: cubilin [K14616]
* 124182665: cubilin-like [K14616]
* MRP (124179091): multidrug resistance-associated protein 1 isoform X1 [K05665; EC 7.6.2.3]
